EMBL GEMs Heliobacterium modesticaldum Ice1 Ice1 ATCC 51547: Amino acids and related molecules
Organism: Heliobacterium modesticaldum Ice1 Ice1 ATCC 51547
9 reactions and 7 genes.
The model file names no subsystems; reactions are grouped by the subsystem or pathway that their identifiers have in BiGG, VMH, KEGG or MetaCyc, so a group may be only a fragment of its pathway.

1. Acetylornithine deacetylase (ACODA_1), EC 3.5.1.14, 3.5.1.16
   N2-Acetyl-L-ornithine + H2O → Acetate + L Ornithine  (cytosol)
   Genes: WP_041313889.1

2. Ornithine carbamoyltransferase (OCBT_1), EC 2.1.3.3
   Carbamoyl phosphate + L Ornithine ⇌ L-Citrulline + H+ + Phosphate  (cytosol)
   Genes: WP_012282528.1

3. Ornithine transacetylase (ORNTAC_1), EC 2.3.1.35
   N2-Acetyl-L-ornithine + L-Glutamate ⇌ N-Acetyl-L-glutamate + L Ornithine  (cytosol)
   Genes: WP_012282522.1

4. D alanyl aminopeptidase (DAAOP), EC 3.4.13.22
   D-Alanyl-D-alanine + H2O → 2 D-Alanine  (extracellular space)
   Genes: WP_083765215.1

5. Imidazoleglycerol phosphate dehydratase (IGPDH_1), EC 4.2.1.19
   D-erythro-1-(Imidazol-4-yl)glycerol 3-phosphate + H+ → H2O + 3-(Imidazol-4-yl)-2-oxopropyl phosphate  (cytosol)
   Genes: WP_012284030.1

6. Methylmalonate semialdehyde dehydrogenase  acylating (MMSDHir)
   CoA + NAD+ + S Methylmalonate semialdehyde → CO2 + NADH + Propanoyl-CoA  (cytosol)

7. Phosphoribosyl AMP cyclohydrolase (PRAMPC_1), EC 3.5.4.19
   H+ + H2O + 1-(5-Phosphoribosyl)-AMP → 1-(5-Phosphoribosyl)-5-[(5-phosphoribosylamino)methylideneamino]imidazole-4-carboxamide  (cytosol)
   Genes: WP_012284026.1

8. O succinylhomoserine lyase  methanethiol (SHSL3), EC 4.2.99.9
   O-Succinyl-L-homoserine + Methanethiol → H+ + L-Methionine + Succinate  (cytosol)

9. Tryptophanase  L cysteine (TRPAS1), EC 4.4.1.1, 4.4.1.28, 4.4.1.8
   L-Cysteine + H2O → H+ + Hydrogen sulfide + Ammonium + Pyruvate  (cytosol)
   Genes: WP_012282805.1

Genes: WP_041313889.1, WP_083765215.1, WP_012284030.1, WP_012282528.1, WP_012282522.1, WP_012284026.1, WP_012282805.1